One subsystem of Gut microbiome atlas model msp_0024, a genome-scale metabolic model of Hungatella effluvii (metagenomic species pangenome msp_0024): 14 reactions.
The model file names no subsystems; reactions are grouped by the subsystem or pathway that their identifiers have in BiGG, VMH, KEGG or MetaCyc, so a group may be only a fragment of its pathway.

reaction | equation | compartment | EC | gene rule | PMID
L-2-Aminoadipate:2-oxoglutarate aminotransferase | 2-Oxoglutarate + L-2-Aminoadipate <=> L-Glutamate + 2-Oxoadipate | cytosol | 2.6.1.39 | - | -
Acetyl-L,L-diaminopimelate aminotransferase | 2-Oxoglutarate + N-acetyl-LL-2,6-diaminopimelate <=> L-Glutamate + L-2-Acetamido-6-oxopimelate | cytosol | 2.6.1.- | - | -
N-Succinyl-L-2,6-diaminoheptanedioate:2-ocoglytarate | 2-Oxoglutarate + N-Succinyl-L-2,6-diaminopimelate <=> L-Glutamate + N-Succinyl-L-2-amino-6-oxopimelate | cytosol | 2.6.1.17 | - | -
Acetyl-CoA:L-2,3,4,5-tetrahydrodipicolinate N2-acetyltransferase | H2O + Acetyl-CoA + tetrahydrodipicolinate <=> CoA + L-2-Acetamido-6-oxopimelate | cytosol | 2.3.1.89 | - | -
N6-Acetyl-LL-2,6-diaminoheptanedioate amidohydrolase | H2O + N-acetyl-LL-2,6-diaminopimelate => Acetate + LL-2,6-Diaminopimelate | cytosol | 3.5.1.47 | - | -
N-Succinyl-LL-2,6-diaminoheptanedioate amidohydrolase | H2O + N-Succinyl-L-2,6-diaminopimelate <=> Succinate + LL-2,6-Diaminopimelate | cytosol | 3.5.1.18 | - | -
LL-2,6-Diaminoheptanedioate 2-epimerase | LL-2,6-Diaminopimelate <=> meso-2,6-Diaminopimelate | cytosol | 5.1.1.7 | - | -
meso-2,6-Diaminoheptanedioate carboxy-lyase | H+ + meso-2,6-Diaminopimelate => CO2 + L-Lysine | cytosol | 4.1.1.20 | - | -
meso-2,6-diaminoheptanedioate:NADP+ oxidoreductase (deaminating) | H2O + NADP + meso-2,6-Diaminopimelate <=> NADPH + NH3 + H+ + L-2-Amino-6-oxopimelate | cytosol | 1.4.1.16 | - | -
UDP-N-acetylmuramoyl-L-alanyl-D-glutamate:meso-2,6- | ATP + meso-2,6-Diaminopimelate + UDP-N-acetylmuramoyl-L-alanyl-D-glutamate => ADP + Phosphate + H+ + UDP-N-acetylmuramoyl-L-alanyl-D-gamma-glutamyl-meso-2-6-diaminopimelate | cytosol | 6.3.2.13 | - | -
UDP-N-acetylmuramoyl-L-alanyl-D-glutamyl-meso-2,6- | ATP + Ala-Ala + UDP-N-acetylmuramoyl-L-alanyl-D-gamma-glutamyl-meso-2-6-diaminopimelate => ADP + Phosphate + H+ + UDP-N-acetylmuramoyl-L-alanyl-D-glutamyl-6-carboxy-L-lysyl-D-alanyl- D-alanine | cytosol | 6.3.2.10, 6.3.2.15 | - | -
LL-2,6-diaminoheptanedioate:2-oxoglutarate aminotransferase | 2-Oxoglutarate + LL-2,6-Diaminopimelate => H2O + L-Glutamate + H+ + tetrahydrodipicolinate | cytosol | 2.6.1.83 | - | -
2,3,4,5-Tetrahydrodipicolinate:NAD+ oxidoreductase | NAD + tetrahydrodipicolinate <=> NADH + H+ + Dihydrodipicolinate | cytosol | 1.3.1.26 | - | -
2,3,4,5-Tetrahydrodipicolinate:NADP+ oxidoreductase | NADP + tetrahydrodipicolinate <=> NADPH + H+ + Dihydrodipicolinate | cytosol | 1.3.1.26 | - | -

Subsystem: Lysine biosynthesis